# Tyrosine metabolism - Tsukamurella sp. PLM1
KEGG pathway tsd00350
Organism: Tsukamurella sp. PLM1 (Prokaryotes > Bacteria > Actinomycetota > Tsukamurella)
Derived from the reference map by orthology, which does not show that the pathway is active here.
Class: Metabolism > Amino acid metabolism

Reactions:
L-Tyrosine <=> 3-(4-Hydroxyphenyl)pyruvate. L-Tyrosine + 2-Oxoglutarate <=> 3-(4-Hydroxyphenyl)pyruvate + L-Glutamate (R00734, EC 2.6.1.9). Catalysed by histidinol-phosphate aminotransferase: pat (MTP03_45780), MTP03_22530, MTP03_22540.
3,4-Dihydroxyphenylacetaldehyde => 3,4-Dihydroxyphenylacetate. 3,4-Dihydroxyphenylacetaldehyde + NAD+ + H2O <=> 3,4-Dihydroxyphenylacetate + NADH + H+ (R03300, EC 1.2.1.5). Catalysed by aldehyde dehydrogenase (NAD(P)+): MTP03_40950.
3,4-Dihydroxyphenylacetaldehyde => 3,4-Dihydroxyphenylacetate. 3,4-Dihydroxyphenylacetaldehyde + NADP+ + H2O <=> 3,4-Dihydroxyphenylacetate + NADPH + H+ (R03302, EC 1.2.1.5). Catalysed by aldehyde dehydrogenase (NAD(P)+): MTP03_40950.
Tyramine => 4-Hydroxyphenylacetaldehyde. Tyramine + H2O + Oxygen <=> 4-Hydroxyphenylacetaldehyde + Ammonia + Hydrogen peroxide (R02382, EC 1.4.3.4). Catalysed by monoamine oxidase: MTP03_00880, MTP03_00890.
4-Hydroxyphenylacetaldehyde <=> 4-Hydroxyphenylacetate. 4-Hydroxyphenylacetaldehyde + NAD+ + H2O <=> 4-Hydroxyphenylacetate + NADH + H+ (R02695, EC 1.2.1.5). Catalysed by aldehyde dehydrogenase (NAD(P)+): MTP03_40950.
2,5-Dihydroxybenzoate => Maleylpyruvate. 2,5-Dihydroxybenzoate + Oxygen <=> Maleylpyruvate (R02656, EC 1.13.11.4). Catalysed by gentisate 1,2-dioxygenase: MTP03_03840.
Maleylpyruvate <=> 3-Fumarylpyruvate (R03868, EC 5.2.1.4). Catalysed by maleylpyruvate isomerase: MTP03_03820.
3-Fumarylpyruvate => Pyruvate + Fumarate. 3-Fumarylpyruvate + H2O <=> Fumarate + Pyruvate (R01085, EC 3.7.1.5). Catalysed by acylpyruvate hydrolase: MTP03_03830.
4-Hydroxyphenylacetaldehyde <=> 4-Hydroxyphenylacetate. 4-Hydroxyphenylacetaldehyde + NADP+ + H2O <=> 4-Hydroxyphenylacetate + NADPH + H+ (R02697, EC 1.2.1.5). Catalysed by aldehyde dehydrogenase (NAD(P)+): MTP03_40950.
4-Hydroxyphenylacetaldehyde => 4-Hydroxyphenylethanol. 4-Hydroxyphenylethanol + NAD+ <=> 4-Hydroxyphenylacetaldehyde + NADH + H+ (R04304, EC 1.1.1.90). Catalysed by aryl-alcohol dehydrogenase: MTP03_26670.
Succinate semialdehyde => Succinate. Succinate semialdehyde + NAD+ + H2O <=> Succinate + NADH + H+ (R00713, EC 1.2.1.16). Catalysed by succinate-semialdehyde dehydrogenase / glutarate-semialdehyde dehydrogenase: MTP03_35970, MTP03_42910, MTP03_46280, gabD2 (MTP03_01020), MTP03_07520.
Succinate semialdehyde => Succinate. Succinate semialdehyde + NADP+ + H2O <=> Succinate + NADPH + H+ (R00714, EC 1.2.1.16, 1.2.1.79). Catalysed by succinate-semialdehyde dehydrogenase / glutarate-semialdehyde dehydrogenase: MTP03_35970, MTP03_42910, MTP03_46280, gabD2, MTP03_07520.
Dopamine => 3,4-Dihydroxyphenylacetaldehyde. Dopamine + H2O + Oxygen <=> 3,4-Dihydroxyphenylacetaldehyde + Ammonia + Hydrogen peroxide (R04300, EC 1.4.3.4). Catalysed by monoamine oxidase: MTP03_00880, MTP03_00890.
3-Methoxytyramine => 3-Methoxy-4-hydroxyphenylacetaldehyde. 3-Methoxytyramine + H2O + Oxygen <=> 3-Methoxy-4-hydroxyphenylacetaldehyde + Hydrogen peroxide + Ammonia (R04890, EC 1.4.3.4). Catalysed by monoamine oxidase: MTP03_00880, MTP03_00890.
3-Methoxy-4-hydroxyphenylacetaldehyde => Homovanillate. 3-Methoxy-4-hydroxyphenylacetaldehyde + NAD+ + H2O <=> Homovanillate + NADH + H+ (R04888, EC 1.2.1.5). Catalysed by aldehyde dehydrogenase (NAD(P)+): MTP03_40950.
3-Methoxy-4-hydroxyphenylacetaldehyde => Homovanillate. 3-Methoxy-4-hydroxyphenylacetaldehyde + NADP+ + H2O <=> Homovanillate + NADPH + H+ (R04889, EC 1.2.1.5). Catalysed by aldehyde dehydrogenase (NAD(P)+): MTP03_40950.
L-Noradrenaline => 3,4-Dihydroxymandelaldehyde. L-Noradrenaline + H2O + Oxygen <=> 3,4-Dihydroxymandelaldehyde + Ammonia + Hydrogen peroxide (R02532, EC 1.4.3.4). Catalysed by monoamine oxidase: MTP03_00880, MTP03_00890.
3,4-Dihydroxymandelaldehyde <=> 3,4-Dihydroxymandelate. 3,4-Dihydroxymandelaldehyde + NAD+ + H2O <=> 3,4-Dihydroxymandelate + NADH + H+ (R04882, EC 1.2.1.5). Catalysed by aldehyde dehydrogenase (NAD(P)+): MTP03_40950.
3,4-Dihydroxymandelaldehyde <=> 3,4-Dihydroxymandelate. 3,4-Dihydroxymandelaldehyde + NADP+ + H2O <=> 3,4-Dihydroxymandelate + NADPH + H+ (R04883, EC 1.2.1.5). Catalysed by aldehyde dehydrogenase (NAD(P)+): MTP03_40950.
L-Normetanephrine => 3-Methoxy-4-hydroxyphenylglycolaldehyde. L-Normetanephrine + H2O + Oxygen <=> 3-Methoxy-4-hydroxyphenylglycolaldehyde + Ammonia + Hydrogen peroxide (R04893, EC 1.4.3.4). Catalysed by monoamine oxidase: MTP03_00880, MTP03_00890.
3-Methoxy-4-hydroxyphenylglycolaldehyde => 3-Methoxy-4-hydroxymandelate. 3-Methoxy-4-hydroxyphenylglycolaldehyde + NAD+ + H2O <=> 3-Methoxy-4-hydroxymandelate + NADH + H+ (R04891, EC 1.2.1.5). Catalysed by aldehyde dehydrogenase (NAD(P)+): MTP03_40950.
3-Methoxy-4-hydroxyphenylglycolaldehyde => 3-Methoxy-4-hydroxymandelate. 3-Methoxy-4-hydroxyphenylglycolaldehyde + NADP+ + H2O <=> 3-Methoxy-4-hydroxymandelate + NADPH + H+ (R04892, EC 1.2.1.5). Catalysed by aldehyde dehydrogenase (NAD(P)+): MTP03_40950.
L-Adrenaline => 3,4-Dihydroxymandelaldehyde. L-Adrenaline + H2O + Oxygen <=> 3,4-Dihydroxymandelaldehyde + Methylamine + Hydrogen peroxide (R02919, EC 1.4.3.4). Catalysed by monoamine oxidase: MTP03_00880, MTP03_00890.
L-Metanephrine => 3-Methoxy-4-hydroxyphenylglycolaldehyde. L-Metanephrine + H2O + Oxygen <=> 3-Methoxy-4-hydroxyphenylglycolaldehyde + Hydrogen peroxide + Methylamine (R04894, EC 1.4.3.4). Catalysed by monoamine oxidase: MTP03_00880, MTP03_00890.
3,4-Dihydroxyphenylethyleneglycol <=> 3,4-Dihydroxymandelaldehyde. 3,4-Dihydroxyphenylethyleneglycol + NAD+ <=> 3,4-Dihydroxymandelaldehyde + NADH + H+ (R04880, EC 1.1.1.1). Catalysed by S-(hydroxymethyl)glutathione dehydrogenase / alcohol dehydrogenase: MTP03_33730.
